AMP biosynthesis via de novo pathway in Pantoea cypripedii

Class: Purine metabolism. Proteins placed by automatic annotation (unreviewed entries).

Sub-pathway: AMP from IMP
Step 1 of 2: adenylosuccinate synthase (EC 6.3.4.4). Genes: purA (HA50_18260, A0A1X1EZJ5)
  IMP + L-aspartate + GTP = N(6)-(1,2-dicarboxyethyl)-AMP + GDP + phosphate + 2 H(+) [RHEA:15753]
Step 2 of 2: adenylosuccinate lyase (EC 4.3.2.2). Genes: HA50_07885 (A0A1X1ETD2)
  (2S)-2-[5-amino-1-(5-phospho-beta-D-ribosyl)imidazole-4-carboxamido]succinate = 5-amino-1-(5-phospho-beta-D-ribosyl)imidazole-4-carboxamide + fumarate [RHEA:23920]
  N(6)-(1,2-dicarboxyethyl)-AMP = fumarate + AMP [RHEA:16853]
